Fatty acid synthesis in Lactobacillus kalixensis DSM 16043
Subsystem of AGORA2 Lactobacillus kalixensis DSM 16043, a genome-scale metabolic model of Lactobacillus kalixensis DSM 16043, version 2.01. It holds 91 reactions and 4 genes.
Reactions are grouped by the subsystem they have in other AGORA2 strains.

1. 2-methylpropionyl-ACPmalonyl-[acyl-carrier-protein] C-acyltransferase (decarboxylating) (3OAS2M3), EC 2.3.1.41
   2-methylpropionyl-ACP,isobutyryl-ACP + H+ + Malonyl-[acyl-carrier protein] -> 4-methyl-3-oxo-pentanoyl-ACP + acyl carrier protein + CO2  (cytoplasm)
   Genes: FC46_RS08105 and FC46_RS08085

2. 4-methyl-3-oxo-pentanoyl-ACPNADP+ oxidoreductase (3OAR4M5), EC 1.1.1.100
   4-methyl-3-oxo-pentanoyl-ACP + H+ + NADPH <-> 4-methyl-3-hydroxy-pentanoyl-ACP + NADP+  (cytoplasm)
   Genes: FC46_RS08100

3. 3-methylbutanoyl-ACPmalonyl-[acyl-carrier-protein] C-acyltransferase (decarboxylating) (3OAS3M4), EC 2.3.1.41
   3-methylbutanoyl-ACP,isovaleryl-ACP + H+ + Malonyl-[acyl-carrier protein] -> 5-methyl-3-oxo-hexanoyl-ACP + acyl carrier protein + CO2  (cytoplasm)
   Genes: FC46_RS08085 and FC46_RS08105

4. 5-methyl-3-oxo-hexanoyl-ACPNADP+ oxidoreductase (3OAR5M6), EC 1.1.1.100
   5-methyl-3-oxo-hexanoyl-ACP + H+ + NADPH <-> 5-methyl-3-hydroxy-hexanoyl-ACP + NADP+  (cytoplasm)
   Genes: FC46_RS08100

5. 5-methyl-3-hydroxy-hexanoyl-ACP hydro-lyase (3HAD5M6), EC 4.2.1.59
   5-methyl-3-hydroxy-hexanoyl-ACP -> 5-methyl-trans-hex-2-enoyl-ACP + H2O  (cytoplasm)

6. 5-methyl-trans-hex-2-enoyl-ACPNAD+ oxidoreductase (A-specific) (EAR5M6x), EC 1.3.1.9
   5-methyl-trans-hex-2-enoyl-ACP + H+ + NADH -> 5-methyl-hexanoyl-ACP + NAD+  (cytoplasm)
   Genes: FC46_RS08135

7. 5-methyl-hexanoyl-ACPmalonyl-[acyl-carrier-protein] C-acyltransferase (decarboxylating) (3OAS5M6), EC 2.3.1.41
   5-methyl-hexanoyl-ACP + H+ + Malonyl-[acyl-carrier protein] -> 7-methyl-3-oxo-octanoyl-ACP + acyl carrier protein + CO2  (cytoplasm)
   Genes: FC46_RS08105 and FC46_RS08085

8. 7-methyl-3-oxo-octanoyl-ACPNADP+ oxidoreductase (3OAR7M8), EC 1.1.1.100
   7-methyl-3-oxo-octanoyl-ACP + H+ + NADPH <-> 7-methyl-3-hydroxy-octanoyl-ACP + NADP+  (cytoplasm)
   Genes: FC46_RS08100

9. 7-methyl-3-hydroxy-octanoyl-ACP hydro-lyase (3HAD7M8), EC 4.2.1.59
   7-methyl-3-hydroxy-octanoyl-ACP -> 7-methyl-trans-oct-2-enoyl-ACP + H2O  (cytoplasm)

10. 7-methyl-trans-oct-2-enoyl-ACPNAD+ oxidoreductase (A-specific) (EAR7M8x), EC 1.3.1.9
   7-methyl-trans-oct-2-enoyl-ACP + H+ + NADH -> 7-methyl-octanoyl-ACP + NAD+  (cytoplasm)
   Genes: FC46_RS08135

11. 7-methyl-octanoyl-ACPmalonyl-[acyl-carrier-protein] C-acyltransferase (decarboxylating) (3OAS7M8), EC 2.3.1.41
   7-methyl-octanoyl-ACP + H+ + Malonyl-[acyl-carrier protein] -> 9-methyl-3-oxo-decanoyl-ACP + acyl carrier protein + CO2  (cytoplasm)
   Genes: FC46_RS08085 and FC46_RS08105

12. 9-methyl-3-oxo-decanoyl-ACPNADP+ oxidoreductase (3OAR9M10), EC 1.1.1.100
   9-methyl-3-oxo-decanoyl-ACP + H+ + NADPH <-> 9-methyl-3-hydroxy-decanoyl-ACP + NADP+  (cytoplasm)
   Genes: FC46_RS08100

13. 9-methyl-3-hydroxy-decanoyl-ACP hydro-lyase (3HAD9M10), EC 4.2.1.59
   9-methyl-3-hydroxy-decanoyl-ACP -> 9-methyl-trans-dec-2-enoyl-ACP + H2O  (cytoplasm)

14. 9-methyl-trans-dec-2-enoyl-ACPNAD+ oxidoreductase (A-specific) (EAR9M10x), EC 1.3.1.9
   9-methyl-trans-dec-2-enoyl-ACP + H+ + NADH -> 9-methyl-decanoyl-ACP + NAD+  (cytoplasm)
   Genes: FC46_RS08135

15. 9-methyl-decanoyl-ACPmalonyl-[acyl-carrier-protein] C-acyltransferase (decarboxylating) (3OAS9M10), EC 2.3.1.41
   9-methyl-decanoyl-ACP + H+ + Malonyl-[acyl-carrier protein] -> 11-methyl-3-oxo-dodecanoyl-ACP + acyl carrier protein + CO2  (cytoplasm)
   Genes: FC46_RS08085 and FC46_RS08105

16. 11-methyl-3-oxo-dodecanoyl-ACPNADP+ oxidoreductase (3OAR11M12), EC 1.1.1.100
   11-methyl-3-oxo-dodecanoyl-ACP + H+ + NADPH <-> 11-methyl-3-hydroxy-dodecanoyl-ACP + NADP+  (cytoplasm)
   Genes: FC46_RS08100

17. 11-methyl-3-hydroxy-dodecanoyl-ACP hydro-lyase (3HAD11M12), EC 4.2.1.59
   11-methyl-3-hydroxy-dodecanoyl-ACP -> 11-methyl-trans-dodec-2-enoyl-ACP + H2O  (cytoplasm)

18. 11-methyl-trans-dodec-2-enoyl-ACPNAD+ oxidoreductase (A-specific) (EAR11M12x), EC 1.3.1.9
   11-methyl-trans-dodec-2-enoyl-ACP + H+ + NADH -> 11-methyl-dodecanoyl-ACP + NAD+  (cytoplasm)
   Genes: FC46_RS08135

19. 11-methyl-dodecanoyl-ACPmalonyl-[acyl-carrier-protein] C-acyltransferase (decarboxylating) (3OAS11M12), EC 2.3.1.41
   11-methyl-dodecanoyl-ACP + H+ + Malonyl-[acyl-carrier protein] -> 13-methyl-3-oxo-tetra-decanoyl-ACP + acyl carrier protein + CO2  (cytoplasm)
   Genes: FC46_RS08085 and FC46_RS08105

20. 13-methyl-3-oxo-tetra-decanoyl-ACPNADP+ oxidoreductase (3OAR13M14), EC 1.1.1.100
   13-methyl-3-oxo-tetra-decanoyl-ACP + H+ + NADPH <-> 13-methyl-3-hydroxy-tetra-decanoyl-ACP + NADP+  (cytoplasm)
   Genes: FC46_RS08100

21. 13-methyl-3-hydroxy-tetra-decanoyl-ACP hydro-lyase (3HAD13M14), EC 4.2.1.59
   13-methyl-3-hydroxy-tetra-decanoyl-ACP -> 13-methyl-trans-tetra-dec-2-enoyl-ACP + H2O  (cytoplasm)

22. 13-methyl-trans-tetra-dec-2-enoyl-ACPNAD+ oxidoreductase (A-specific) (EAR13M14x), EC 1.3.1.9
   13-methyl-trans-tetra-dec-2-enoyl-ACP + H+ + NADH -> 13-methyl-tetra-decanoyl-ACP + NAD+  (cytoplasm)
   Genes: FC46_RS08135

23. 13-methyl-tetra-decanoyl-ACPmalonyl-[acyl-carrier-protein] C-acyltransferase (decarboxylating) (3OAS13M14), EC 2.3.1.41
   13-methyl-tetra-decanoyl-ACP + H+ + Malonyl-[acyl-carrier protein] -> 15-methyl-3-oxo-hexa-decanoyl-ACP + acyl carrier protein + CO2  (cytoplasm)
   Genes: FC46_RS08105 and FC46_RS08085

24. 15-methyl-3-oxo-hexa-decanoyl-ACPNADP+ oxidoreductase (3OAR15M16), EC 1.1.1.100
   15-methyl-3-oxo-hexa-decanoyl-ACP + H+ + NADPH <-> 15-methyl-3-hydroxy-hexa-decanoyl-ACP + NADP+  (cytoplasm)
   Genes: FC46_RS08100

25. 15-methyl-3-hydroxy-hexa-decanoyl-ACP hydro-lyase (3HAD15M16), EC 4.2.1.59
   15-methyl-3-hydroxy-hexa-decanoyl-ACP -> 15-methyl-trans-hexa-dec-2-enoyl-ACP + H2O  (cytoplasm)

26. 15-methyl-trans-hexa-dec-2-enoyl-ACPNAD+ oxidoreductase (A-specific) (EAR15M16x), EC 1.3.1.9
   15-methyl-trans-hexa-dec-2-enoyl-ACP + H+ + NADH -> 15-methyl-hexa-decanoyl-ACP + NAD+  (cytoplasm)
   Genes: FC46_RS08135

27. 4-methyl-3-oxo-hexanoyl-ACPmalonyl-[acyl-carrier-protein] C-acyltransferase (decarboxylating) (3OAS4M3O6), EC 2.3.1.41
   2-methylbutanoyl-ACP,2-methylbutyryl-ACP + H+ + Malonyl-[acyl-carrier protein] -> 4-methyl-3-oxo-hexanoyl-ACP + acyl carrier protein + CO2  (cytoplasm)
   Genes: FC46_RS08105 and FC46_RS08085

28. 4-methyl-3-oxo-hexanoyl-ACPNADP+ oxidoreductase (3OAR4M6), EC 1.1.1.100
   4-methyl-3-oxo-hexanoyl-ACP + H+ + NADPH <-> 4-methyl-3-hydroxy-hexanoyl-ACP + NADP+  (cytoplasm)
   Genes: FC46_RS08100

29. 4-methyl-3-hydroxy-hexanoyl-ACP hydro-lyase (3HAD4M6), EC 4.2.1.59
   4-methyl-3-hydroxy-hexanoyl-ACP -> 4-methyl-trans-hex-2-enoyl-ACP + H2O  (cytoplasm)

30. 4-methyl-trans-hex-2-enoyl-ACPNAD+ oxidoreductase (A-specific) (EAR4M6x), EC 1.3.1.9
   4-methyl-trans-hex-2-enoyl-ACP + H+ + NADH -> 4-methyl-hexanoyl-ACP + NAD+  (cytoplasm)
   Genes: FC46_RS08135

31. 4-methyl-hexanoyl-ACPmalonyl-[acyl-carrier-protein] C-acyltransferase (decarboxylating) (3OAS4M6), EC 2.3.1.41
   4-methyl-hexanoyl-ACP + H+ + Malonyl-[acyl-carrier protein] -> 6-methyl-3-oxo-octanoyl-ACP + acyl carrier protein + CO2  (cytoplasm)
   Genes: FC46_RS08105 and FC46_RS08085

32. 6-methyl-3-oxo-octanoyl-ACPNADP+ oxidoreductase (3OAR6M8), EC 1.1.1.100
   6-methyl-3-oxo-octanoyl-ACP + H+ + NADPH <-> 6-methyl-3-hydroxy-octanoyl-ACP + NADP+  (cytoplasm)
   Genes: FC46_RS08100

33. 6-methyl-3-hydroxy-octanoyl-ACP hydro-lyase (3HAD6M8), EC 4.2.1.59
   6-methyl-3-hydroxy-octanoyl-ACP -> 6-methyl-trans-oct-2-enoyl-ACP + H2O  (cytoplasm)

34. 6-methyl-trans-oct-2-enoyl-ACPNAD+ oxidoreductase (A-specific) (EAR6M8x), EC 1.3.1.9
   6-methyl-trans-oct-2-enoyl-ACP + H+ + NADH -> 6-methyl-octanoyl-ACP + NAD+  (cytoplasm)
   Genes: FC46_RS08135

35. 6-methyl-octanoyl-ACPmalonyl-[acyl-carrier-protein] C-acyltransferase (decarboxylating) (3OAS6M8), EC 2.3.1.41
   6-methyl-octanoyl-ACP + H+ + Malonyl-[acyl-carrier protein] -> 8-methyl-3-oxo-decanoyl-ACP + acyl carrier protein + CO2  (cytoplasm)
   Genes: FC46_RS08085 and FC46_RS08105

36. 8-methyl-3-oxo-decanoyl-ACPNADP+ oxidoreductase (3OAR8M10), EC 1.1.1.100
   8-methyl-3-oxo-decanoyl-ACP + H+ + NADPH <-> 8-methyl-3-hydroxy-decanoyl-ACP + NADP+  (cytoplasm)
   Genes: FC46_RS08100

37. 8-methyl-3-hydroxy-decanoyl-ACP hydro-lyase (3HAD8M10), EC 4.2.1.59
   8-methyl-3-hydroxy-decanoyl-ACP -> 8-methyl-trans-dec-2-enoyl-ACP + H2O  (cytoplasm)

38. 8-methyl-trans-dec-2-enoyl-ACPNAD+ oxidoreductase (A-specific) (EAR8M10x), EC 1.3.1.9
   8-methyl-trans-dec-2-enoyl-ACP + H+ + NADH -> 8-methyl-decanoyl-ACP + NAD+  (cytoplasm)
   Genes: FC46_RS08135

39. 8-methyl-decanoyl-ACPmalonyl-[acyl-carrier-protein] C-acyltransferase (decarboxylating) (3OAS8M10), EC 2.3.1.41
   8-methyl-decanoyl-ACP + H+ + Malonyl-[acyl-carrier protein] -> 10-methyl-3-oxo-dodecanoyl-ACP + acyl carrier protein + CO2  (cytoplasm)
   Genes: FC46_RS08085 and FC46_RS08105

40. 10-methyl-3-oxo-dodecanoyl-ACPNADP+ oxidoreductase (3OAR10M12), EC 1.1.1.100
   10-methyl-3-oxo-dodecanoyl-ACP + H+ + NADPH <-> 10-methyl-3-hydroxy-dodecanoyl-ACP + NADP+  (cytoplasm)
   Genes: FC46_RS08100

41. 10-methyl-3-hydroxy-dodecanoyl-ACP hydro-lyase (3HAD10M12), EC 4.2.1.59
   10-methyl-3-hydroxy-dodecanoyl-ACP -> 10-methyl-trans-dodec-2-enoyl-ACP + H2O  (cytoplasm)

42. 10-methyl-trans-dodec-2-enoyl-ACPNAD+ oxidoreductase (A-specific) (EAR10M12x), EC 1.3.1.9
   10-methyl-trans-dodec-2-enoyl-ACP + H+ + NADH -> 10-methyl-dodecanoyl-ACP + NAD+  (cytoplasm)
   Genes: FC46_RS08135

43. 10-methyl-dodecanoyl-ACPmalonyl-[acyl-carrier-protein] C-acyltransferase (decarboxylating) (3OAS10M12), EC 2.3.1.41
   10-methyl-dodecanoyl-ACP + H+ + Malonyl-[acyl-carrier protein] -> 12-methyl-3-oxo-tetra-decanoyl-ACP + acyl carrier protein + CO2  (cytoplasm)
   Genes: FC46_RS08105 and FC46_RS08085

44. 12-methyl-3-oxo-tetra-decanoyl-ACPNADP+ oxidoreductase (3OAR12M14), EC 1.1.1.100
   12-methyl-3-oxo-tetra-decanoyl-ACP + H+ + NADPH <-> 12-methyl-3-hydroxy-tetra-decanoyl-ACP + NADP+  (cytoplasm)
   Genes: FC46_RS08100

45. 12-methyl-3-hydroxy-tetra-decanoyl-ACP hydro-lyase (3HAD12M14), EC 4.2.1.59
   12-methyl-3-hydroxy-tetra-decanoyl-ACP -> 12-methyl-trans-tetra-dec-2-enoyl-ACP + H2O  (cytoplasm)

46. 12-methyl-trans-tetra-dec-2-enoyl-ACPNAD+ oxidoreductase (A-specific) (EAR12M14x), EC 1.3.1.9
   12-methyl-trans-tetra-dec-2-enoyl-ACP + H+ + NADH -> 12-methyl-tetra-decanoyl-ACP + NAD+  (cytoplasm)
   Genes: FC46_RS08135

47. 12-methyl-tetra-decanoyl-ACPmalonyl-[acyl-carrier-protein] C-acyltransferase (decarboxylating) (3OAS12M14), EC 2.3.1.41
   12-methyl-tetra-decanoyl-ACP + H+ + Malonyl-[acyl-carrier protein] -> 14-methyl-3-oxo-hexa-decanoyl-ACP + acyl carrier protein + CO2  (cytoplasm)
   Genes: FC46_RS08105 and FC46_RS08085

48. 14-methyl-3-oxo-hexa-decanoyl-ACPNADP+ oxidoreductase (3OAR14M16), EC 1.1.1.100
   14-methyl-3-oxo-hexa-decanoyl-ACP + H+ + NADPH <-> 14-methyl-3-hydroxy-hexa-decanoyl-ACP + NADP+  (cytoplasm)
   Genes: FC46_RS08100

49. 14-methyl-3-hydroxy-hexa-decanoyl-ACP hydro-lyase (3HAD14M16), EC 4.2.1.59
   14-methyl-3-hydroxy-hexa-decanoyl-ACP -> 14-methyl-trans-hexa-dec-2-enoyl-ACP + H2O  (cytoplasm)

50. 14-methyl-trans-hexa-dec-2-enoyl-ACPNAD+ oxidoreductase (A-specific) (EAR14M16x), EC 1.3.1.9
   14-methyl-trans-hexa-dec-2-enoyl-ACP + H+ + NADH -> 14-methyl-hexa-decanoyl-ACP + NAD+  (cytoplasm)
   Genes: FC46_RS08135

51. enoyl-[acyl-carrier-protein] reductase (NADH) (n-C10:0) (EAR100x), EC 1.3.1.9
   H+ + NADH + trans-Dec-2-enoyl-[acyl-carrier protein] -> Decanoyl-ACP (n-C10:0ACP) + NAD+  (cytoplasm)
   Genes: FC46_RS08135

52. 3-oxoacyl-[acyl-carrier-protein] synthase (n-C12:0) (3OAS120), EC 2.3.1.41
   Decanoyl-ACP (n-C10:0ACP) + H+ + Malonyl-[acyl-carrier protein] -> 3-Oxododecanoyl-[acyl-carrier protein] + acyl carrier protein + CO2  (cytoplasm)
   Genes: FC46_RS08085 and FC46_RS08105

53. 3-oxoacyl-[acyl-carrier-protein] reductase (n-C12:0) (3OAR120), EC 1.1.1.100
   3-Oxododecanoyl-[acyl-carrier protein] + H+ + NADPH <-> (R)-3-Hydroxydodecanoyl-[acyl-carrier protein] + NADP+  (cytoplasm)
   Genes: FC46_RS08100

54. 10-methyl-trans-undec-2-enoyl-ACPNAD+ oxidoreductase (A-specific) (EAR10M11x), EC 1.3.1.9
   10-methyl-trans-undec-2-enoyl-ACP + H+ + NADH -> 10-methyl-undecanoyl-ACP + NAD+  (cytoplasm)
   Genes: FC46_RS08135

55. 10-methyl-undecanoyl-ACPmalonyl-[acyl-carrier-protein] C-acyltransferase (decarboxylating) (3OAS10M11), EC 2.3.1.41
   10-methyl-undecanoyl-ACP + H+ + Malonyl-[acyl-carrier protein] -> 12-methyl-3-oxo-tridecanoyl-ACP + acyl carrier protein + CO2  (cytoplasm)
   Genes: FC46_RS08085 and FC46_RS08105

56. 12-methyl-3-oxo-tridecanoyl-ACPNADP+ oxidoreductase (3OAR12M13), EC 1.1.1.100
   12-methyl-3-oxo-tridecanoyl-ACP + H+ + NADPH <-> 12-methyl-3-hydroxy-tridecanoyl-ACP + NADP+  (cytoplasm)
   Genes: FC46_RS08100

57. enoyl-[acyl-carrier-protein] reductase (NADH) (n-C12:0) (EAR120x), EC 1.3.1.9
   H+ + NADH + trans-Dodec-2-enoyl-[acyl-carrier protein] -> Dodecanoyl-ACP (n-C12:0ACP) + NAD+  (cytoplasm)
   Genes: FC46_RS08135

58. 3-oxoacyl-[acyl-carrier-protein] synthase (n-C14:0) (3OAS140), EC 2.3.1.41
   Dodecanoyl-ACP (n-C12:0ACP) + H+ + Malonyl-[acyl-carrier protein] -> 3-Oxotetradecanoyl-[acyl-carrier protein] + acyl carrier protein + CO2  (cytoplasm)
   Genes: FC46_RS08105 and FC46_RS08085

59. 3-oxoacyl-[acyl-carrier-protein] reductase (n-C14:0) (3OAR140), EC 1.1.1.100
   3-Oxotetradecanoyl-[acyl-carrier protein] + H+ + NADPH <-> (R)-3-Hydroxytetradecanoyl-[acyl-carrier protein] + NADP+  (cytoplasm)
   Genes: FC46_RS08100

60. 12-methyl-trans-tridec-2-enoyl-ACPNAD+ oxidoreductase (A-specific) (EAR12M13x), EC 1.3.1.9
   12-methyl-trans-tridec-2-enoyl-ACP + H+ + NADH -> 12-methyl-tridecanoyl-ACP + NAD+  (cytoplasm)
   Genes: FC46_RS08135

61. 12-methyl-tridecanoyl-ACPmalonyl-[acyl-carrier-protein] C-acyltransferase (decarboxylating) (3OAS12M13), EC 2.3.1.41
   12-methyl-tridecanoyl-ACP + H+ + Malonyl-[acyl-carrier protein] -> 14-methyl-3-oxo-pentadecanoyl-ACP + acyl carrier protein + CO2  (cytoplasm)
   Genes: FC46_RS08085 and FC46_RS08105

62. 14-methyl-3-oxo-pentadecanoyl-ACPNADP+ oxidoreductase (3OAR14M15), EC 1.1.1.100
   14-methyl-3-oxo-pentadecanoyl-ACP + H+ + NADPH <-> 14-methyl-3-hydroxy-pentadecanoyl-ACP + NADP+  (cytoplasm)
   Genes: FC46_RS08100

63. enoyl-[acyl-carrier-protein] reductase (NADH) (n-C14:0) (EAR140x), EC 1.3.1.9
   H+ + NADH + trans-Tetradec-2-enoyl-[acyl-carrier protein] -> Myristoyl-ACP (n-C14:0ACP) + NAD+  (cytoplasm)
   Genes: FC46_RS08135

64. 3-oxoacyl-[acyl-carrier-protein] synthase (n-C16:0) (3OAS160), EC 2.3.1.41
   H+ + Malonyl-[acyl-carrier protein] + Myristoyl-ACP (n-C14:0ACP) -> 3-Oxohexadecanoyl-[acyl-carrier protein] + acyl carrier protein + CO2  (cytoplasm)
   Genes: FC46_RS08105 and FC46_RS08085

65. 3-oxoacyl-[acyl-carrier-protein] reductase (n-C16:0) (3OAR160), EC 1.1.1.100
   3-Oxohexadecanoyl-[acyl-carrier protein] + H+ + NADPH <-> R-3-hydroxypalmitoyl-[acyl-carrier protein] + NADP+  (cytoplasm)
   Genes: FC46_RS08100

66. 14-methyl-trans-pentadec-2-enoyl-ACPNAD+ oxidoreductase (A-specific) (EAR14M15x), EC 1.3.1.9
   14-methyl-trans-pentadec-2-enoyl-ACP + H+ + NADH -> 14-methyl-pentadecanoyl-ACP + NAD+  (cytoplasm)
   Genes: FC46_RS08135

67. enoyl-[acyl-carrier-protein] reductase (NADH) (n-C16:0) (EAR160x), EC 1.3.1.9
   H+ + NADH + trans-Hexadec-2-enoyl-[acyl-carrier protein] -> NAD+ + Palmitoyl-ACP (n-C16:0ACP)  (cytoplasm)
   Genes: FC46_RS08135

68. 3-oxoacyl-[acyl-carrier-protein] synthase (n-C18:0) (3OAS180), EC 2.3.1.41
   H+ + Malonyl-[acyl-carrier protein] + Palmitoyl-ACP (n-C16:0ACP) -> 3-Oxooctadecanoyl-[acyl-carrier protein] + acyl carrier protein + CO2  (cytoplasm)
   Genes: FC46_RS08105 and FC46_RS08085

69. 3-oxoacyl-[acyl-carrier-protein] reductase (n-C18:0) (3OAR180), EC 1.1.1.100
   3-Oxooctadecanoyl-[acyl-carrier protein] + H+ + NADPH <-> (R)-3-Hydroxyoctadecanoyl-[acyl-carrier protein] + NADP+  (cytoplasm)
   Genes: FC46_RS08100

70. enoyl-[acyl-carrier-protein] reductase (NADH) (n-C18:0) (EAR180x), EC 1.3.1.9
   H+ + NADH + trans-octadec-2-enoyl-[acyl-carrier protein] -> NAD+ + Octadecanoyl-ACP (n-C18:0ACP)  (cytoplasm)
   Genes: FC46_RS08135

71. enoyl-[acyl-carrier-protein] reductase (NADH) (n-C4:0) (EAR40x), EC 1.3.1.9
   But-2-enoyl-[acyl-carrier protein] + H+ + NADH -> Butyryl-ACP (n-C4:0ACP) + NAD+  (cytoplasm)
   Genes: FC46_RS08135

72. 3-oxoacyl-[acyl-carrier-protein] synthase (n-C6:0) (3OAS60), EC 2.3.1.41
   Butyryl-ACP (n-C4:0ACP) + H+ + Malonyl-[acyl-carrier protein] -> 3-Oxohexanoyl-[acyl-carrier protein] + acyl carrier protein + CO2  (cytoplasm)
   Genes: FC46_RS08085 and FC46_RS08105

73. 3-oxoacyl-[acyl-carrier-protein] reductase (n-C6:0) (3OAR60), EC 1.1.1.100
   3-Oxohexanoyl-[acyl-carrier protein] + H+ + NADPH <-> (R)-3-Hydroxyhexanoyl-[acyl-carrier protein] + NADP+  (cytoplasm)
   Genes: FC46_RS08100

74. 4-methyl-trans-pent-2-enoyl-ACPNAD+ oxidoreductase (A-specific) (EAR4M5x), EC 1.3.1.9
   4-methyl-trans-pent-2-enoyl-ACP + H+ + NADH -> 4-methyl-pentanoyl-ACP + NAD+  (cytoplasm)
   Genes: FC46_RS08135

75. 4-methyl-pentanoyl-ACPmalonyl-[acyl-carrier-protein] C-acyltransferase (decarboxylating) (3OAS4M5), EC 2.3.1.41
   4-methyl-pentanoyl-ACP + H+ + Malonyl-[acyl-carrier protein] -> 6-methyl-3-oxo-heptanoyl-ACP + acyl carrier protein + CO2  (cytoplasm)
   Genes: FC46_RS08105 and FC46_RS08085

76. 6-methyl-3-oxo-heptanoyl-ACPNADP+ oxidoreductase (3OAR6M7), EC 1.1.1.100
   6-methyl-3-oxo-heptanoyl-ACP + H+ + NADPH <-> 6-methyl-3-hydroxy-heptanoyl-ACP + NADP+  (cytoplasm)
   Genes: FC46_RS08100

77. enoyl-[acyl-carrier-protein] reductase (NADH) (n-C6:0) (EAR60x), EC 1.3.1.9
   H+ + NADH + trans-Hex-2-enoyl-[acyl-carrier protein] -> Hexanoyl-ACP (n-C6:0ACP) + NAD+  (cytoplasm)
   Genes: FC46_RS08135

78. 3-oxoacyl-[acyl-carrier-protein] synthase (n-C8:0) (3OAS80), EC 2.3.1.41
   H+ + Hexanoyl-ACP (n-C6:0ACP) + Malonyl-[acyl-carrier protein] -> 3-Oxooctanoyl-[acyl-carrier protein] + acyl carrier protein + CO2  (cytoplasm)
   Genes: FC46_RS08105 and FC46_RS08085

79. 3-oxoacyl-[acyl-carrier-protein] reductase (n-C8:0) (3OAR80), EC 1.1.1.100
   3-Oxooctanoyl-[acyl-carrier protein] + H+ + NADPH <-> (R)-3-Hydroxyoctanoyl-[acyl-carrier protein] + NADP+  (cytoplasm)
   Genes: FC46_RS08100

80. 6-methyl-trans-hept-2-enoyl-ACPNAD+ oxidoreductase (A-specific) (EAR6M7x), EC 1.3.1.9
   6-methyl-trans-hept-2-enoyl-ACP + H+ + NADH -> 6-methyl-heptanoyl-ACP + NAD+  (cytoplasm)
   Genes: FC46_RS08135

81. 6-methyl-heptanoyl-ACPmalonyl-[acyl-carrier-protein] C-acyltransferase (decarboxylating) (3OAS6M7), EC 2.3.1.41
   6-methyl-heptanoyl-ACP + H+ + Malonyl-[acyl-carrier protein] -> 8-methyl-3-oxo-nonanoyl-ACP + acyl carrier protein + CO2  (cytoplasm)
   Genes: FC46_RS08105 and FC46_RS08085

82. 8-methyl-3-oxo-nonanoyl-ACPNADP+ oxidoreductase (3OAR8M9), EC 1.1.1.100
   8-methyl-3-oxo-nonanoyl-ACP + H+ + NADPH <-> 8-methyl-3-hydroxy-nonanoyl-ACP + NADP+  (cytoplasm)
   Genes: FC46_RS08100

83. enoyl-[acyl-carrier-protein] reductase (NADH) (n-C8:0) (EAR80x), EC 1.3.1.9
   H+ + NADH + trans-Oct-2-enoyl-[acyl-carrier protein] -> NAD+ + Octanoyl-ACP (n-C8:0ACP)  (cytoplasm)
   Genes: FC46_RS08135

84. 3-oxoacyl-[acyl-carrier-protein] synthase (n-C10:0) (3OAS100), EC 2.3.1.41
   H+ + Malonyl-[acyl-carrier protein] + Octanoyl-ACP (n-C8:0ACP) -> 3-Oxodecanoyl-[acyl-carrier protein] + acyl carrier protein + CO2  (cytoplasm)
   Genes: FC46_RS08105 and FC46_RS08085

85. 3-oxoacyl-[acyl-carrier-protein] reductase (n-C10:0) (3OAR100), EC 1.1.1.100
   3-Oxodecanoyl-[acyl-carrier protein] + H+ + NADPH <-> (R)-3-Hydroxydecanoyl-[acyl-carrier protein] + NADP+  (cytoplasm)
   Genes: FC46_RS08100

86. 8-methyl-trans-non-2-enoyl-ACPNAD+ oxidoreductase (A-specific) (EAR8M9x), EC 1.3.1.9
   8-methyl-trans-non-2-enoyl-ACP + H+ + NADH -> 8-methyl-nonanoyl-ACP + NAD+  (cytoplasm)
   Genes: FC46_RS08135

87. 8-methyl-nonanoyl-ACPmalonyl-[acyl-carrier-protein] C-acyltransferase (decarboxylating) (3OAS8M9), EC 2.3.1.41
   8-methyl-nonanoyl-ACP + H+ + Malonyl-[acyl-carrier protein] -> 10-methyl-3-oxo-undecanoyl-ACP + acyl carrier protein + CO2  (cytoplasm)
   Genes: FC46_RS08105 and FC46_RS08085

88. 10-methyl-3-oxo-undecanoyl-ACPNADP+ oxidoreductase (3OAR10M11), EC 1.1.1.100
   10-methyl-3-oxo-undecanoyl-ACP + H+ + NADPH <-> 10-methyl-3-hydroxy-undecanoyl-ACP + NADP+  (cytoplasm)
   Genes: FC46_RS08100

89. C180 Fatty Acid Activation (FACOAL180i), EC 6.2.1.3
   ATP + CoA + octadecanoate (n-C18:0) -> AMP + Diphosphate + Stearoyl-CoA (n-C18:0CoA)  (cytoplasm)

90. beta-ketoacyl-ACP synthase (KAS14), EC 2.3.1.41
   Acetyl-ACP + H+ + Malonyl-[acyl-carrier protein] -> acyl carrier protein + Acetoacetyl-ACP + CO2  (cytoplasm)
   Genes: FC46_RS08105 and FC46_RS08085

91. 3-oxoacyl-[acyl-carrier-protein] reductase (n-C4:0) (3OAR40), EC 1.1.1.100
   Acetoacetyl-ACP + H+ + NADPH <-> (3R)-3-Hydroxyacyl-[acyl-carrier protein] + NADP+  (cytoplasm)
   Genes: FC46_RS08100